Organism: Sequoiadendron giganteum
Source: MapMan bin assignment (PLAZA 5.0)

Aminotransferase (2):
SEGI_04997, SEGI_30716

Alpha-keto dehydrogenase complex (2):
SEGI_05331, SEGI_07053

Isovaleryl-CoA-dehydrogenase (1):
SEGI_08896

3-hydroxyisobutyryl-CoA hydrolase (2):
SEGI_08457, SEGI_16823

Leucine (3):
SEGI_09747, SEGI_25442, SEGI_33932

Valine (1):
SEGI_25814

Acyl-CoA dehydrogenase oxidation (7):
SEGI_08796, SEGI_11902, SEGI_14637, SEGI_23300, SEGI_23974, SEGI_29623, SEGI_31254

MapMan bin: Amino acid metabolism > degradation > branched-chain amino acid
Identifier: 4.2.7
Parent bin: Amino acid metabolism > degradation
Child terms with annotated genes: Amino acid metabolism > degradation > branched-chain amino acid > branched-chain aminotransferase (BCAT) (2); Amino acid metabolism > degradation > branched-chain amino acid > branched-chain alpha-keto acid dehydrogenase complex (2); Amino acid metabolism > degradation > branched-chain amino acid > isovaleryl-CoA-dehydrogenase (IVDH) (1); Amino acid metabolism > degradation > branched-chain amino acid > 3-hydroxyisobutyryl-CoA hydrolase (CHY) (2); Amino acid metabolism > degradation > branched-chain amino acid > leucine (3); Amino acid metabolism > degradation > branched-chain amino acid > valine (1); Amino acid metabolism > degradation > branched-chain amino acid > acyl-CoA dehydrogenase oxidation (7)
